# Fatty acid degradation - Talaromyces rugulosus
KEGG pathway trg00071
Organism: Talaromyces rugulosus (Eukaryotes > Fungi > Ascomycetes > Eurotiomycetes)
Genes are placed on KEGG's reference pathway by orthology. The organism may not use every step.
Class: Metabolism > Lipid metabolism

beta-Oxidation (module M00087, partly present)
(1) Palmitoyl-CoA => trans-Hexadec-2-enoyl-CoA. Palmitoyl-CoA + FAD <=> trans-Hexadec-2-enoyl-CoA + FADH2 (R01279, EC 1.3.3.6, 1.3.8.7). Catalysed by acyl-CoA oxidase: TRUGW13939_10429; acyl-CoA dehydrogenase: TRUGW13939_08065, TRUGW13939_09900, TRUGW13939_06437.
(2) trans-Hexadec-2-enoyl-CoA <=> (S)-3-Hydroxyhexadecanoyl-CoA. (S)-3-Hydroxyhexadecanoyl-CoA <=> trans-Hexadec-2-enoyl-CoA + H2O (R04738, EC 4.2.1.17). Catalysed by enoyl-CoA hydratase: TRUGW13939_07816.
(3) (S)-3-Hydroxyhexadecanoyl-CoA <=> 3-Oxopalmitoyl-CoA. Reaction R04737. No gene is listed for this step.
(4) 3-Oxopalmitoyl-CoA <=> Tetradecanoyl-CoA + Acetyl-CoA. Tetradecanoyl-CoA + Acetyl-CoA <=> CoA + 3-Oxopalmitoyl-CoA (R03991, EC 2.3.1.16). Catalysed by acetyl-CoA acyltransferase 1: TRUGW13939_07718, TRUGW13939_09528, TRUGW13939_09592, TRUGW13939_02807.
(5) Tetradecanoyl-CoA => trans-Tetradec-2-enoyl-CoA. Tetradecanoyl-CoA + FAD <=> trans-Tetradec-2-enoyl-CoA + FADH2 (R03990, EC 1.3.3.6, 1.3.8.7). Catalysed by acyl-CoA oxidase: TRUGW13939_10429; acyl-CoA dehydrogenase: TRUGW13939_08065, TRUGW13939_09900, TRUGW13939_06437.
(6) trans-Tetradec-2-enoyl-CoA <=> (S)-3-Hydroxytetradecanoyl-CoA. (S)-3-Hydroxytetradecanoyl-CoA <=> trans-Tetradec-2-enoyl-CoA + H2O (R04740, EC 4.2.1.17). Catalysed by enoyl-CoA hydratase: TRUGW13939_07816.
(7) (S)-3-Hydroxytetradecanoyl-CoA <=> 3-Oxotetradecanoyl-CoA. Reaction R04739. No gene is listed for this step.
(8) 3-Oxotetradecanoyl-CoA <=> Lauroyl-CoA + Acetyl-CoA. Lauroyl-CoA + Acetyl-CoA <=> CoA + 3-Oxotetradecanoyl-CoA (R03858, EC 2.3.1.16). Catalysed by acetyl-CoA acyltransferase 1: TRUGW13939_07718, TRUGW13939_09528, TRUGW13939_09592, TRUGW13939_02807.
(9) Lauroyl-CoA => 2-trans-Dodecenoyl-CoA. Lauroyl-CoA + FAD <=> 2-trans-Dodecenoyl-CoA + FADH2 (R03857, EC 1.3.3.6, 1.3.8.7). Catalysed by acyl-CoA oxidase: TRUGW13939_10429; acyl-CoA dehydrogenase: TRUGW13939_08065, TRUGW13939_09900, TRUGW13939_06437.
(10) 2-trans-Dodecenoyl-CoA <=> (S)-3-Hydroxydodecanoyl-CoA. (S)-3-Hydroxydodecanoyl-CoA <=> 2-trans-Dodecenoyl-CoA + H2O (R04170, EC 4.2.1.17). Catalysed by enoyl-CoA hydratase: TRUGW13939_07816.
(11) (S)-3-Hydroxydodecanoyl-CoA <=> 3-Oxododecanoyl-CoA. Reaction R04741. No gene is listed for this step.
(12) 3-Oxododecanoyl-CoA <=> Decanoyl-CoA + Acetyl-CoA. Decanoyl-CoA + Acetyl-CoA <=> CoA + 3-Oxododecanoyl-CoA (R04742, EC 2.3.1.16). Catalysed by acetyl-CoA acyltransferase 1: TRUGW13939_07718, TRUGW13939_09528, TRUGW13939_09592, TRUGW13939_02807.
(13) Decanoyl-CoA => trans-Dec-2-enoyl-CoA. Decanoyl-CoA + FAD <=> trans-Dec-2-enoyl-CoA + FADH2 (R04754, EC 1.3.3.6, 1.3.8.7). Catalysed by acyl-CoA oxidase: TRUGW13939_10429; acyl-CoA dehydrogenase: TRUGW13939_08065, TRUGW13939_09900, TRUGW13939_06437.
(14) trans-Dec-2-enoyl-CoA <=> (S)-Hydroxydecanoyl-CoA. (S)-Hydroxydecanoyl-CoA <=> trans-Dec-2-enoyl-CoA + H2O (R04744, EC 4.2.1.17). Catalysed by enoyl-CoA hydratase: TRUGW13939_07816.
(15) (S)-Hydroxydecanoyl-CoA <=> 3-Oxodecanoyl-CoA. Reaction R04743. No gene is listed for this step.
(16) 3-Oxodecanoyl-CoA <=> Octanoyl-CoA + Acetyl-CoA. Octanoyl-CoA + Acetyl-CoA <=> CoA + 3-Oxodecanoyl-CoA (R03778, EC 2.3.1.16). Catalysed by acetyl-CoA acyltransferase 1: TRUGW13939_07718, TRUGW13939_09528, TRUGW13939_09592, TRUGW13939_02807.
(17) Octanoyl-CoA => trans-Oct-2-enoyl-CoA. Octanoyl-CoA + FAD <=> trans-Oct-2-enoyl-CoA + FADH2 (R03777, EC 1.3.3.6, 1.3.8.7). Catalysed by acyl-CoA oxidase: TRUGW13939_10429; acyl-CoA dehydrogenase: TRUGW13939_08065, TRUGW13939_09900, TRUGW13939_06437.
(18) trans-Oct-2-enoyl-CoA <=> (S)-3-Hydroxyoctanoyl-CoA. (S)-3-Hydroxyoctanoyl-CoA <=> trans-Oct-2-enoyl-CoA + H2O (R04746, EC 4.2.1.17). Catalysed by enoyl-CoA hydratase: TRUGW13939_07816.
(19) (S)-3-Hydroxyoctanoyl-CoA <=> 3-Oxooctanoyl-CoA. Reaction R04745. No gene is listed for this step.
(20) 3-Oxooctanoyl-CoA <=> Hexanoyl-CoA + Acetyl-CoA. Hexanoyl-CoA + Acetyl-CoA <=> CoA + 3-Oxooctanoyl-CoA (R04747, EC 2.3.1.16). Catalysed by acetyl-CoA acyltransferase 1: TRUGW13939_07718, TRUGW13939_09528, TRUGW13939_09592, TRUGW13939_02807.
(21) Hexanoyl-CoA => trans-Hex-2-enoyl-CoA. Hexanoyl-CoA + FAD <=> trans-Hex-2-enoyl-CoA + FADH2 (R04751, EC 1.3.3.6, 1.3.8.5, 1.3.8.7). Catalysed by acyl-CoA oxidase: TRUGW13939_10429; acyl-CoA dehydrogenase: TRUGW13939_08065, TRUGW13939_09900, TRUGW13939_06437; short-chain 2-methylacyl-CoA dehydrogenase: TRUGW13939_09058.
(22) trans-Hex-2-enoyl-CoA <=> (S)-Hydroxyhexanoyl-CoA. (S)-Hydroxyhexanoyl-CoA <=> trans-Hex-2-enoyl-CoA + H2O (R04749, EC 4.2.1.17). Catalysed by enoyl-CoA hydratase: TRUGW13939_07816.
(23) (S)-Hydroxyhexanoyl-CoA <=> 3-Oxohexanoyl-CoA. Reaction R04748. No gene is listed for this step.
(24) 3-Oxohexanoyl-CoA <=> Butanoyl-CoA + Acetyl-CoA. Acetyl-CoA + Butanoyl-CoA <=> CoA + 3-Oxohexanoyl-CoA (R01177, EC 2.3.1.16, 2.3.1.9). Catalysed by acetyl-CoA C-acetyltransferase: TRUGW13939_01076, TRUGW13939_11698, TRUGW13939_07066; acetyl-CoA acyltransferase 1: TRUGW13939_07718, TRUGW13939_09528, TRUGW13939_09592, TRUGW13939_02807.
(25) Butanoyl-CoA => Crotonoyl-CoA. Butanoyl-CoA + FAD <=> FADH2 + Crotonoyl-CoA (R01175, EC 1.3.3.6, 1.3.8.7). Catalysed by acyl-CoA oxidase: TRUGW13939_10429; acyl-CoA dehydrogenase: TRUGW13939_08065, TRUGW13939_09900, TRUGW13939_06437; short-chain 2-methylacyl-CoA dehydrogenase: TRUGW13939_09058.
(26) Crotonoyl-CoA <=> (S)-3-Hydroxybutanoyl-CoA. (S)-3-Hydroxybutanoyl-CoA <=> Crotonoyl-CoA + H2O (R03026, EC 4.2.1.17). Catalysed by enoyl-CoA hydratase: TRUGW13939_07816.
(27) (S)-3-Hydroxybutanoyl-CoA <=> Acetoacetyl-CoA. Reaction R01975. No gene is listed for this step.
(28) Acetoacetyl-CoA <=> Acetyl-CoA. 2 Acetyl-CoA <=> CoA + Acetoacetyl-CoA (R00238, EC 2.3.1.16, 2.3.1.9). Catalysed by acetyl-CoA C-acetyltransferase: TRUGW13939_01076, TRUGW13939_11698, TRUGW13939_07066; acetyl-CoA acyltransferase 1: TRUGW13939_07718, TRUGW13939_09528, TRUGW13939_09592, TRUGW13939_02807.

Further reactions
Hexadecanoic acid <=> Palmitoyl-CoA. ATP + Hexadecanoic acid + CoA <=> AMP + Palmitoyl-CoA + Diphosphate (R01280, EC 6.2.1.3). Catalysed by long-chain-fatty-acid---CoA ligase: TRUGW13939_07887, TRUGW13939_01895.
Glutaryl-CoA => Crotonoyl-CoA. Glutaryl-CoA + FAD <=> FADH2 + Crotonoyl-CoA + CO2 (R02487, EC 1.3.8.6). Catalysed by glutaryl-CoA dehydrogenase: TRUGW13939_11237.
cis,cis-3,6-Dodecadienoyl-CoA <=> trans,cis-Lauro-2,6-dienoyl-CoA (R04756, EC 5.3.3.8). Catalysed by Delta3-Delta2-enoyl-CoA isomerase: TRUGW13939_04186.
Primary alcohol <=> Aldehyde. Primary alcohol + NAD+ <=> Aldehyde + NADH + H+ (R00623, EC 1.1.1.1). Catalysed by S-(hydroxymethyl)glutathione dehydrogenase / alcohol dehydrogenase: TRUGW13939_03972; alcohol dehydrogenase, propanol-preferring: TRUGW13939_00412, TRUGW13939_09551, TRUGW13939_09633, TRUGW13939_01265, TRUGW13939_02040, TRUGW13939_02062, TRUGW13939_05312, TRUGW13939_05824, TRUGW13939_05893, TRUGW13939_06379, TRUGW13939_07510.
Aldehyde <=> Fatty acid. Aldehyde + NAD+ + H2O <=> Fatty acid + NADH + H+ (R00631, EC 1.2.1.3). Catalysed by aldehyde dehydrogenase (NAD+): TRUGW13939_08615, TRUGW13939_00190, TRUGW13939_08802, TRUGW13939_09007, TRUGW13939_09390, TRUGW13939_09906, TRUGW13939_10261, TRUGW13939_02044, TRUGW13939_02051, TRUGW13939_11946, TRUGW13939_04436, TRUGW13939_04594.
Fatty acid => alpha-Hydroxy fatty acid. [Reduced NADPH---hemoprotein reductase] + Fatty acid + Oxygen <=> alpha-Hydroxy fatty acid + [Oxidized NADPH---hemoprotein reductase] + H2O (R04121, EC 1.14.14.1). Catalysed by cytochrome P450 / NADPH-cytochrome P450 reductase: TRUGW13939_01794, TRUGW13939_04537, TRUGW13939_07465.

Modules complete in this genome
beta-Oxidation, acyl-CoA synthesis (M00086)
